L-methionine biosynthesis via de novo pathway in Roseibium marinum

Class: Amino-acid biosynthesis. Proteins placed by automatic annotation (unreviewed entries).

Sub-pathway: L-homocysteine from O-succinyl-L-homoserine
Step 1 of 1. Genes: metZ (CLV41_1011359, A0A2S3V4I5)
  O-succinyl-L-homoserine + hydrogen sulfide = L-homocysteine + succinate [RHEA:27826]

Sub-pathway: L-homoserine from L-aspartate
Step 1 of 3: aspartate kinase (EC 2.7.2.4). Genes: CLV41_10624 (A0A2S3URR0)
  L-aspartate + ATP = 4-phospho-L-aspartate + ADP [RHEA:23776]
Step 2 of 3: aspartate-semialdehyde dehydrogenase (EC 1.2.1.11). Genes: asd (CLV41_106150, A0A2S3US73)
  L-aspartate 4-semialdehyde + phosphate + NADP(+) = 4-phospho-L-aspartate + NADPH + H(+) [RHEA:24284]

Sub-pathway: L-methionine from L-homocysteine (MetH route)
Step 1 of 1: methionine synthase (EC 2.1.1.13). Genes: CLV41_11772 (A0A2S3UK90)
  (6S)-5-methyl-5,6,7,8-tetrahydrofolate + L-homocysteine = (6S)-5,6,7,8-tetrahydrofolate + L-methionine [RHEA:11172]

Sub-pathway: O-acetyl-L-homoserine from L-homoserine
Step 1 of 1: homoserine O-acetyltransferase (EC 2.3.1.31). Genes: metXA (CLV41_102189, A0A2S3UYL4)
  L-homoserine + acetyl-CoA = O-acetyl-L-homoserine + CoA [RHEA:13701]

Not placed at a step:
Other members. Genes: CLV41_1237 (A0A2S3UJ42)
